XMP biosynthesis via de novo pathway in Pararcticibacter amylolyticus

Class: Purine metabolism. Proteins placed by automatic annotation (unreviewed entries).

Sub-pathway: XMP from IMP
Step 1 of 1: IMP dehydrogenase (EC 1.1.1.205). Genes: guaB (DDR33_04330, A0A2U2PLF7)
  IMP + NAD(+) + H2O = XMP + NADH + H(+) [RHEA:11708]
